L-cysteine biosynthesis in Alkalibacillus haloalkaliphilus

Class: Amino-acid biosynthesis. Proteins placed by automatic annotation (unreviewed entries).

Sub-pathway: L-cysteine from L-serine
Step 1 of 2: serine O-acetyltransferase (EC 2.3.1.30). Genes: cysE (AHA02nite_26600, A0A511W715)
  L-serine + acetyl-CoA = O-acetyl-L-serine + CoA [RHEA:24560]
Step 2 of 2: cysteine synthase (EC 2.5.1.47). Genes: ytkP (AHA02nite_01540, A0A511W1Z1)
  O-acetyl-L-serine + hydrogen sulfide = L-cysteine + acetate [RHEA:14829]
